LPS lipid A biosynthesis in Desulfomicrobium baculatum DSM 4028

Class: Bacterial outer membrane biogenesis. Proteins placed by automatic annotation (unreviewed entries).

Member: UDP-N-acetylglucosamine diphosphorylase (EC 2.7.7.23); glucosamine-1-phosphate N-acetyltransferase (EC 2.3.1.157). Genes: glmU (Dbac_3368, C7LPV8)
  N-acetyl-alpha-D-glucosamine 1-phosphate + UTP + H(+) = UDP-N-acetyl-alpha-D-glucosamine + diphosphate [RHEA:13509]
  alpha-D-glucosamine 1-phosphate + acetyl-CoA = N-acetyl-alpha-D-glucosamine 1-phosphate + CoA + H(+) [RHEA:13725]
Member: UDP-3-O-(3-hydroxymyristoyl)glucosamine N-acyltransferase (EC 2.3.1.191). Genes: lpxD (Dbac_3379, C7LPW9)
  a UDP-3-O-[(3R)-3-hydroxyacyl]-alpha-D-glucosamine + a (3R)-hydroxyacyl-[ACP] = a UDP-2-N,3-O-bis[(3R)-3-hydroxyacyl]-alpha-D-glucosamine + holo-[ACP] + H(+) [RHEA:53836]
Member: lipid-A-disaccharide synthase (EC 2.4.1.182). Genes: lpxB (Dbac_2423, C7LRJ4)
  a lipid X + a UDP-2-N,3-O-bis[(3R)-3-hydroxyacyl]-alpha-D-glucosamine = a lipid A disaccharide + UDP + H(+) [RHEA:67828]
